(R)-pantothenate biosynthesis in Brachybacterium avium

Class: Cofactor biosynthesis. Proteins placed by automatic annotation (unreviewed entries).

Sub-pathway: (R)-pantoate from 3-methyl-2-oxobutanoate
Step 1 of 2: 3-methyl-2-oxobutanoate hydroxymethyltransferase (EC 2.1.2.11). Genes: panB (CFK39_00825, A0A220U964)
  (6R)-5,10-methylene-5,6,7,8-tetrahydrofolate + 3-methyl-2-oxobutanoate + H2O = 2-dehydropantoate + (6S)-5,6,7,8-tetrahydrofolate [RHEA:11824]

Sub-pathway: beta-alanine from L-aspartate
Step 1 of 1: aspartate 1-decarboxylase (EC 4.1.1.11). Genes: panD (CFK39_14255, A0A220UFT0)
  L-aspartate + H(+) = beta-alanine + CO2 [RHEA:19497]
